methylsalicylate degradation

Organism: Fragaria vesca subsp. Vesca
Source: Fvesca_vescaCyc enzyme list, placed on PMN pathways by enzyme name (computationally predicted pathway/genome database)

Identifier: PWY18C3-24
Pathway class: Metabolic Clusters; Phenylpropanoid Derivative Degradation
Linked pathways: methylsalicylate -> methylsalicylate biosynthesis
Expected taxonomic range: Magnoliopsida
Expected taxonomic range: Magnoliopsida
References: PMID 2088175, 11459065, 7858199, 17746925, 9489012, 12297650, 18631626, 8758979, 8624439, 17108957, 15337097, 17834449, 12837250, 22785561, 22699612, 19820324, 21535470, 25584724, 27303403, 20687805, 19131332, 17916738, 14673096, 12223676, 15668381, 20621100

Summary (from the reference record of this pathway):
The conversion of methylsalicylate to salicylate is part of the systemic acquired resistance (SAR) in plants. Plant defense is based on the interaction between pathogen and host on the molecular level, often referred to as gene-for-gene interaction [PMID 2088175] which elicits a response such as ion flux changes, increased production of reactive oxygen species (ROS) or the release/production of salicylate, nitric oxide and increased expression of pathogen related (PR) genes [PMID 11459065]. The hydroxybenzoate salicylate has been recognized as a stress hormone that functions as a signal in the SAR pathway in plants [PMID 7858199]. It has been proposed to be involved in the activation of plant defensive actions at both the infection as well as distal, uninfected sites, hence acting systemically. Plants attacked by pathogens often accumulate high amounts of salicylate [PMID 17746925]. Salicylate can be metabolized in plants in various ways and may occur as a methylated [PMID 9489012] (see methylsalicylate biosynthesis) or glucose conjugated compound [PMID 12297650] (compare also with phenylpropanoid volatiles glycoconjugation (tomato)). The expression of pathogen related (PR) genes in tobacco when infected with the tobacco mosaic virus (TMV) is similar to PR gene expressions after treatment with exogenous salicylate [PMID 18631626]. At the same time levels of methylsalicylate rise up in response to pathogen invasion. Aside from pathogen infections systemic acquired resistance (SAR) has been reported to be induced by a number of chemicals such as the above mentioned salicylate but also the synthetic compound acibenzolar-S-methyl [PMID 8758979] and at least for local resistance 2,2,2,2'-tetra-fluoroacetophenone [PMID 20687805, 19131332]. The former is widely used in agriculture because of its low toxicological impact on plants compared to commercially used pesticides [PMID 8624439]. The plant immune system is fine-tuned to attacks of pathogens and may respond directly or indirectly in various ways, for instance in form of a hypersensitive response (HR) [PMID 17108957]. There are still many open questions regarding the SAR immune response in plants but a clearer picture of the process has been obtained over the last years (reviewed in [PMID 7858199]). Although salicylate has been reported to be involved in many developmental processes in plants including thermogenesis [PMID 17834449] and stresses of biotic or abiotic nature the main focus of research was upon its role in plant immune responses and respective signaling pathways. The mechanism through which salicylate operates in the SAR immune response appears to be via methylsalicylate, which functions as a mobile signal in the phloem [PMID 17916738] and is re-converted to salicylate at the target issues by the action of the methylsalicylate esterase. The released salicylate then initiates the SAR response and induces the expression of NPR genes [PMID 15337097]. The latter, particularly NPR1 might be induced via redox changes [PMID 12837250] and has also been shown to interact with other NPR genes [PMID 22785561, 22699612]. However, not all immune responses in plants are upregulated in the same way. Some defense related pathways are responsive to salicylate but independent of NPR1 [PMID 19820324, 21535470]. Consequently, salicylate may not act as an receptor in the traditional sense but through many targets in various developmental processes related to biochemistry, physiology and pathology in plants and animals ([PMID 14673096, 25584724] and summarized in [PMID 27303403]). The purified methylsalicylate esterase from Nicotiana tabacum (SABP2) [PMID 12223676] was studied with respect to local and systemic resistance against the tobacco mosaic virus (TMV) [PMID 14673096]. Biochemical and structural research of the protein revealed the high affinity towards salicylate which allows the regulation of the enzyme at distal, unaffected tissues. The catalytic triad characteristic for the α/β hydrolase superfamily (Ser-81, His-238, and Asp-210) was present in SABP2 with Ser-81 being determined as essential for esterase activity [PMID 15668381]. The SABP2 encoded protein was shown to also catalyze the conversion of acibenzolar-S-methyl to acibenzolar. Interestingly, SABP2 silenced plants treated with acibenzolar-S-methyl (ASM) were unable to induce the expression of pathogenesis related (PR) genes, especially PR-1 whereas the same plants treated with the esterase product, i.e. acibenzolar elicit a SAR response. This indicates that the SABP2 encoded methylsalicylate esterase does not act as receptor in the SAR immune response but rather as a biochemical mediator in the SAR signaling pathway [PMID 20621100]. In contrast to tobacco which has very low concentrations of salicylate in non-induced tissues, potato (Solanum tuberosum) contains naturally rather high amounts of salicylate. Nevertheless, the methylsalicyl esterase (MES1) characterized from potato exhibited not only comparable biochemical properties but also, via its catalyzed reaction to form salicylate from methylsalicylate, elicited corresponding immune responses in this plant. In general, silencing of MES1 in Solanum tuberosum resulted in a different SAR, increased the level of methylsalicylate at induced leaves under concurrent decreased levels of salicylate at distal, untreated tissues and diminished the expression of pathogen-related (PR) genes, e.g. PR-1 [PMID 20687805].

Steps:
1. methylsalicylate + H2O => H+ + salicylate + methanol (EC 3.1.1.1; RXNQT-4366)
   enzyme: methylsalicylate esterase, encoded by FvH4_1g14820
2. acibenzolar-S-methyl + H2O => acibenzolar + methanol (EC 3.1.1.1; RXN18C3-61)
   no enzyme is linked to this step in the database

Genes (1): FvH4_1g14820
